Spliceosome - Torulaspora delbrueckii
KEGG pathway tdl03040
Organism: Torulaspora delbrueckii (Eukaryotes > Fungi > Ascomycetes > Saccharomycetes)
Genes are placed on KEGG's reference pathway by orthology. The organism may not use every step.
Class: Genetic Information Processing > Transcription

Genes
  TDEL0B04060 (TDEL_0B04060): hypothetical protein [K12811; EC 5.6.2.7]
  TDEL0G03140 (TDEL_0G03140): hypothetical protein [K12812; EC 5.6.2.7]
  TDEL0A07200 (TDEL_0A07200): hypothetical protein [K12814; EC 5.6.2.6]
  TDEL0B02400 (TDEL_0B02400): hypothetical protein [K12815; EC 5.6.2.6]
  TDEL0E01960 (TDEL_0E01960): hypothetical protein [K12816]
  TDEL0D03090 (TDEL_0D03090): hypothetical protein [K12817]
  TDEL0H02820 (TDEL_0H02820): hypothetical protein [K12818; EC 5.6.2.6]
  TDEL0A01400 (TDEL_0A01400): hypothetical protein [K12819]
  TDEL0A01760 (TDEL_0A01760): hypothetical protein [K12820; EC 5.6.2.6]
  TDEL0D05870 (TDEL_0D05870): hypothetical protein [K11086]
  TDEL0D04850 (TDEL_0D04850): hypothetical protein [K11087]
  TDEL0G04000 (TDEL_0G04000): hypothetical protein [K11096]
  TDEL0F04820 (TDEL_0F04820): hypothetical protein [K11088]
  TDEL0A03680 (TDEL_0A03680): hypothetical protein [K11097]
  TDEL0H00320 (TDEL_0H00320): hypothetical protein [K11098]
  TDEL0C00830 (TDEL_0C00830): hypothetical protein [K11099]
  TDEL0H01940 (TDEL_0H01940): hypothetical protein [K11093]
  TDEL0G03770 (TDEL_0G03770): hypothetical protein [K11095]
  TDEL0B07440 (TDEL_0B07440): hypothetical protein [K12821]
  TDEL0F01190 (TDEL_0F01190): hypothetical protein [K12823; EC 5.6.2.7]
  TDEL0E05390 (TDEL_0E05390): hypothetical protein [K11092]
  TDEL0C05730 (TDEL_0C05730): hypothetical protein [K12825]
  TDEL0D04720 (TDEL_0D04720): hypothetical protein [K12826]
  TDEL0D04620 (TDEL_0D04620): hypothetical protein [K12827]
  TDEL0G00700 (TDEL_0G00700): hypothetical protein [K12828]
  TDEL0B01170 (TDEL_0B01170): hypothetical protein [K12829]
  TDEL0F00630 (TDEL_0F00630): hypothetical protein [K12830]
  TDEL0B01010 (TDEL_0B01010): hypothetical protein [K12831]
  TDEL0B04900 (TDEL_0B04900): hypothetical protein [K12832]
  TDEL0C05430 (TDEL_0C05430): hypothetical protein [K12834]
  TDEL0B00390 (TDEL_0B00390): hypothetical protein [K12836]
  TDEL0B07120 (TDEL_0B07120): hypothetical protein [K12837]
  TDEL0B04360 (TDEL_0B04360): hypothetical protein [K12621]
  TDEL0D00990 (TDEL_0D00990): hypothetical protein [K12622]
  TDEL0C02700 (TDEL_0C02700): hypothetical protein [K12623]
  TDEL0B04180 (TDEL_0B04180): hypothetical protein [K12624]
  TDEL0D02490 (TDEL_0D02490): hypothetical protein [K12625]
  TDEL0B04830 (TDEL_0B04830): hypothetical protein [K12626]
  TDEL0E04990 (TDEL_0E04990): hypothetical protein [K12627]
  TDEL0A04740 (TDEL_0A04740): hypothetical protein [K12843]
  TDEL0H00370 (TDEL_0H00370): hypothetical protein [K12662]
  TDEL0F03110 (TDEL_0F03110): hypothetical protein [K12844]
  TDEL0B05380 (TDEL_0B05380): small nucleolar ribonucleoprotein SNU13 [K12845]
  TDEL0C01260 (TDEL_0C01260): hypothetical protein [K12847]
  TDEL0B01120 (TDEL_0B01120): hypothetical protein [K11984]
  TDEL0G02890 (TDEL_0G02890): hypothetical protein [K12848]
  TDEL0D04860 (TDEL_0D04860): hypothetical protein [K12851]
  TDEL0G02130 (TDEL_0G02130): hypothetical protein [K12853]
  TDEL0A01260 (TDEL_0A01260): hypothetical protein [K12854; EC 5.6.2.6]
  TDEL0D03600 (TDEL_0D03600): hypothetical protein [K12855]
  TDEL0G00970 (TDEL_0G00970): hypothetical protein [K12856]
  TDEL0B01670 (TDEL_0B01670): hypothetical protein [K12858; EC 5.6.2.7]
  TDEL0F00240 (TDEL_0F00240): hypothetical protein [K12859]
  TDEL0G01730 (TDEL_0G01730): hypothetical protein [K10599; EC 2.3.2.27]
  TDEL0B03810 (TDEL_0B03810): hypothetical protein [K12860]
  TDEL0A06180 (TDEL_0A06180): hypothetical protein [K12862]
  TDEL0F04690 (TDEL_0F04690): hypothetical protein [K12863]
  TDEL0F01620 (TDEL_0F01620): hypothetical protein [K03283]
  TDEL0A00840 (TDEL_0A00840): hypothetical protein [K03283]
  TDEL0C01500 (TDEL_0C01500): hypothetical protein [K03283]
  TDEL0H03910 (TDEL_0H03910): hypothetical protein [K06063]
  TDEL0A03830 (TDEL_0A03830): hypothetical protein [K12867]
  TDEL0D05580 (TDEL_0D05580): hypothetical protein [K12868]
  TDEL0F04370 (TDEL_0F04370): hypothetical protein [K12869]
  TDEL0C02530 (TDEL_0C02530): hypothetical protein [K12870]
  TDEL0D03440 (TDEL_0D03440): hypothetical protein [K12872]
  TDEL0A07450 (TDEL_0A07450): hypothetical protein [K12873]
  TDEL0D03760 (TDEL_0D03760): hypothetical protein [K13025; EC 5.6.2.7]
  TDEL0B04890 (TDEL_0B04890): hypothetical protein [K12879]
  TDEL0C05940 (TDEL_0C05940): hypothetical protein [K12880]
  TDEL0A03220 (TDEL_0A03220): hypothetical protein [K12881]
  TDEL0A01870 (TDEL_0A01870): hypothetical protein [K12882]
  TDEL0F01800 (TDEL_0F01800): hypothetical protein [K12883]
